L-isoleucine biosynthesis in Blautia segnis

Class: Amino-acid biosynthesis. Proteins placed by automatic annotation (unreviewed entries).

Sub-pathway: L-isoleucine from 2-oxobutanoate
Step 1 of 4: acetolactate synthase (EC 2.2.1.6). Genes: ilvN (H8S54_17645, A0A8I0ALY8), ilvB (H8S54_17650, A0A8I0DQN1), ilvB (H8S54_06025, A0A8I0DQN4), ilvN (H8S54_17045, A0A8I0DTC9)
  2 pyruvate + H(+) = (2S)-2-acetolactate + CO2 [RHEA:25249]
Step 2 of 4: ketol-acid reductoisomerase (NADP(+)) (EC 1.1.1.86); ketol-acid reductoisomerase [NAD(P)(+)] (EC 1.1.1.383). Genes: ilvC (H8S54_17040, A0A8I0DTH7)
  (2R)-2,3-dihydroxy-3-methylbutanoate + NADP(+) = (2S)-2-acetolactate + NADPH + H(+) [RHEA:22068]
  (2R,3R)-2,3-dihydroxy-3-methylpentanoate + NADP(+) = (S)-2-ethyl-2-hydroxy-3-oxobutanoate + NADPH + H(+) [RHEA:13493]
Step 3 of 4: dihydroxy-acid dehydratase (EC 4.2.1.9). Genes: ilvD (H8S54_06020, A0A8I0DQE0)
  (2R)-2,3-dihydroxy-3-methylbutanoate = 3-methyl-2-oxobutanoate + H2O [RHEA:24809]
  (2R,3R)-2,3-dihydroxy-3-methylpentanoate = (S)-3-methyl-2-oxopentanoate + H2O [RHEA:27694]
Step 4 of 4: branched-chain-amino-acid transaminase (EC 2.6.1.42). Genes: H8S54_11875 (A0A8I0AEU2)
  L-leucine + 2-oxoglutarate = 4-methyl-2-oxopentanoate + L-glutamate [RHEA:18321]
  L-valine + 2-oxoglutarate = 3-methyl-2-oxobutanoate + L-glutamate [RHEA:24813]
  L-isoleucine + 2-oxoglutarate = (S)-3-methyl-2-oxopentanoate + L-glutamate [RHEA:24801]
